A KEGG organism pathway
Organism: Rana temporaria (common frog) (Eukaryotes > Animals > Amphibians > Anura)
Genes are placed on KEGG's reference pathway by orthology. The organism may not use every step.

Genes
PSAP (120908951): saposin [K12382]
SLC29A3 (120908954): equilibrative nucleoside transporter 3 [K15014]
AP3M1 (120909047): AP-3 complex subunit mu-1 [K12398]
BORCS8 (120909087): BLOC-1-related complex subunit 8 isoform X1 [K20822]
120909175: oxysterol-binding protein 1 [K20456]
TCIRG1 (120909274): V-type proton ATPase 116 kDa subunit a3 [K02154]
120909938: mast cell protease 1A-like [K01319; EC 3.4.21.20]
120910441: heparan-alpha-glucosaminide N-acetyltransferase-like [K10532; EC 2.3.1.78]
GLA (120913078): alpha-galactosidase A [K01189; EC 3.2.1.22]
120913088: Ras-related GTP-binding protein A/B [K16185]
KXD1 (120913127): kxDL motif-containing protein 1 [K20818]
120913182: Ras-related protein Rab-7A [K07897; EC 3.6.5.2]
ATP6V1G1 (120913188): V-type proton ATPase subunit G 1 [K02152]
PPT2 (120913247): lysosomal thioesterase PPT2 isoform X1 [K01074; EC 3.1.2.22]
ATP6V1G2 (120913259): V-type proton ATPase subunit G 2 [K02152]
NEU1 (120913260): sialidase-1 [K01186; EC 3.2.1.18]
120913278: AP-1 complex subunit mu [K12393]
AP3D1 (120913407): AP-3 complex subunit delta-1 isoform X1 [K12396]
BLOC1S3 (120913567): biogenesis of lysosome-related organelles complex 1 subunit 3 [K20186]
VAMP7 (120913587): vesicle-associated membrane protein 7 isoform X1 [K08515]
IDS (120913664): iduronate 2-sulfatase [K01136; EC 3.1.6.13]
LAMP2 (120913753): lysosome-associated membrane glycoprotein 2 isoform X1 [K06528]
SLC2A6 (120913868): solute carrier family 2, facilitated glucose transporter member 6 [K08144]
TFE3 (120913914): transcription factor E3 isoform X1 [K09105]
ATP6AP1 (120913928): V-type proton ATPase subunit S1 [K03662]
IDUA (120913975): alpha-L-iduronidase [K01217; EC 3.2.1.76]
ABCA2 (120914035): ATP-binding cassette sub-family A member 2 isoform X1 [K05642]
HGSNAT (120914568): heparan-alpha-glucosaminide N-acetyltransferase isoform X1 [K10532; EC 2.3.1.78]
VPS11 (120915165): vacuolar protein sorting-associated protein 11 homolog [K20179]
AP5B1 (120915620): AP-5 complex subunit beta-1 [K19022]
MTOR (120915650): serine/threonine-protein kinase mTOR isoform X1 [K07203; EC 2.7.11.1]
VPS26B (120915665): vacuolar protein sorting-associated protein 26B [K18466]
120916070: V-type H+-transporting ATPase subunit F [K02151]
AKT1S1 (120916512): proline-rich AKT1 substrate 1 [K16184]
120916518: cathepsin D-like [K01379; EC 3.4.23.5]
120916531: AP-2 complex subunit alpha [K11824]
SCARB2 (120916889): lysosome membrane protein 2 isoform X1 [K12384]
OSBPL5 (120917046): oxysterol-binding protein-related protein 5 isoform X1 [K20464]
TPCN2 (120917112): two pore calcium channel protein 2 [K14077]
ACP2 (120917139): lysosomal acid phosphatase [K14410; EC 3.1.3.2]
120917294: cathepsin D-like [K01379; EC 3.4.23.5]
120917295: cathepsin D-like [K01379; EC 3.4.23.5]
120917307: AP-2 complex subunit alpha [K11824]
LAMTOR3 (120917310): ragulator complex protein LAMTOR3 [K04370]
PLA2G15 (120917468): LOW QUALITY PROTEIN: phospholipase A2 group XV [K06129; EC 3.1.1.5]
CTSF (120917498): cathepsin F [K01373; EC 3.4.22.41]
SLC29A2 (120917525): equilibrative nucleoside transporter 2 isoform X1 [K15014]
120917542: cathepsin W [K08569; EC 3.4.22.-]
120917543: cathepsin W [K08569; EC 3.4.22.-]
120917631: V-type H+-transporting ATPase subunit d [K02146]
MEAK7 (120917806): MTOR-associated protein MEAK7 [K27947]
VPS35 (120917879): vacuolar protein sorting-associated protein 35 [K18468]
GALNS (120917919): N-acetylgalactosamine-6-sulfatase [K01132; EC 3.1.6.4]
AP1G1 (120917937): AP-1 complex subunit gamma-1 isoform X1 [K12391]
CTSZ (120918214): cathepsin Z [K08568; EC 3.4.18.1]
NAGLU (120918258): alpha-N-acetylglucosaminidase [K01205; EC 3.2.1.50]
MANBA (120918357): beta-mannosidase isoform X1 [K01192; EC 3.2.1.25]
120918572: lysosomal protective protein-like isoform X1 [K13289; EC 3.4.16.5]
120918573: lysosomal protective protein-like [K13289; EC 3.4.16.5]
TTI1 (120918779): TELO2-interacting protein 1 homolog [K20403]
ARSG (120918847): arylsulfatase G [K12381; EC 3.1.6.-]
MFSD8 (120918878): major facilitator superfamily domain-containing protein 8 [K12307]
PLEKHM1 (120918944): pleckstrin homology domain-containing family M member 1 isoform X1 [K23282]
RPTOR (120919005): regulatory-associated protein of mTOR [K07204]
ATP6V0A1 (120919045): V-type proton ATPase 116 kDa subunit a1 isoform X1 [K02154]
ABCA5 (120919064): ATP-binding cassette sub-family A member 5 [K05648]
120919155: lysosomal alpha-glucosidase-like [K12316; EC 3.2.1.20]
OSBPL2 (120919158): oxysterol-binding protein-related protein 2 [K20174]
GGA3 (120919168): ADP-ribosylation factor-binding protein GGA3 [K12404]
120919333: lysosomal alpha-glucosidase-like [K12316; EC 3.2.1.20]
120919454: DEP domain-containing mTOR-interacting protein [K20402]
SGSH (120919573): N-sulphoglucosamine sulphohydrolase [K01565; EC 3.10.1.1]
120920090: cathepsin S-like [K01368; EC 3.4.22.27]
120920158: cathepsin S-like [K01368; EC 3.4.22.27]
120920159: cathepsin S-like isoform X1 [K01368; EC 3.4.22.27]
CTSO (120920237): cathepsin O isoform X1 [K01374; EC 3.4.22.42]
LAMTOR2 (120920254): ragulator complex protein LAMTOR2 [K20398]
LYSET (120920286): transmembrane protein 251 [K26747]
GALC (120920305): galactocerebrosidase [K01202; EC 3.2.1.46]
120920357: cathepsin S-like [K01368; EC 3.4.22.27]
ZFYVE26 (120920434): zinc finger FYVE domain-containing protein 26 isoform X1 [K19027]
AP5M1 (120920449): AP-5 complex subunit mu-1 [K19023]
NPC2 (120920710): NPC intracellular cholesterol transporter 2 [K13443]
VPS39 (120920824): vam6/Vps39-like protein [K20183]
120920858: V-type proton ATPase catalytic subunit A-like [K02145; EC 7.1.2.2]
LGMN (120920961): legumain [K01369; EC 3.4.22.34]
VPS18 (120920962): vacuolar protein sorting-associated protein 18 homolog [K20181]
AP4S1 (120921003): AP-4 complex subunit sigma-1 [K12403]
120921060: cathepsin K-like isoform X1 [K01371; EC 3.4.22.38]
120921061: cathepsin K-like [K01371; EC 3.4.22.38]
AGA (120921113): N(4)-(beta-N-acetylglucosaminyl)-L-asparaginase [K01444; EC 3.5.1.26]
ATP6V1D (120921194): V-type proton ATPase subunit D [K02149]
SNAPIN (120921195): SNARE-associated protein Snapin [K20002]
TLR3 (120921849): toll-like receptor 3 [K05401]
ASAH1 (120921971): acid ceramidase [K12348; EC 3.5.1.23]
120921993: Niemann-Pick C2 protein [K13443]
LAMTOR1 (120923272): ragulator complex protein LAMTOR1 [K20397]
ATP6V1B1 (120924554): V-type proton ATPase subunit B, kidney isoform [K02147]
AP5S1 (120924594): AP-5 complex subunit sigma-1 [K19024]
LAMP1 (120926387): lysosome-associated membrane glycoprotein 1 [K06528]
120926525: toll-like receptor 7 [K05404]
120926526: toll-like receptor 8 [K10170]
GUSB (120926640): beta-glucuronidase [K01195; EC 3.2.1.31]
120926690: AP-2 complex subunit beta-1 [K11825]
CLTC (120926765): clathrin heavy chain 1 isoform X1 [K04646]
PPT1 (120926781): palmitoyl-protein thioesterase 1 [K01074; EC 3.1.2.22]
FUCA1 (120926788): tissue alpha-L-fucosidase [K01206; EC 3.2.1.51]
RRAGC (120926898): ras-related GTP-binding protein C [K16186]
LAPTM5 (120926947): lysosomal-associated transmembrane protein 5 [K12387]
120927030: vacuolar protein sorting-associated protein 29 [K18467]
AP4B1 (120927036): AP-4 complex subunit beta-1 isoform X1 [K12401]
WDR7 (120927038): WD repeat-containing protein 7 isoform X1 [K24738]
LAMTOR5 (120927137): ragulator complex protein LAMTOR5 [K16344]
CTSE (120927148): cathepsin E isoform X1 [K01382; EC 3.4.23.34]
SORT1 (120927169): sortilin [K12388]
TFEB (120927175): transcription factor EB isoform X1 [K15590]
NAGPA (120927614): N-acetylglucosamine-1-phosphodiester alpha-N-acetylglucosaminidase [K01125; EC 3.1.4.45]
CTNS (120927749): cystinosin isoform X1 [K12386]
ATP6V1A (120928065): V-type proton ATPase catalytic subunit A [K02145; EC 7.1.2.2]
SLC38A9 (120928358): sodium-coupled neutral amino acid transporter 9 [K14995]
SMPD1 (120928788): sphingomyelin phosphodiesterase [K12350; EC 3.1.4.12]
TPP1 (120928863): tripeptidyl-peptidase 1 [K01279; EC 3.4.14.9]
CTSC (120928963): dipeptidyl peptidase 1 [K01275; EC 3.4.14.1]
SLC36A4 (120928982): proton-coupled amino acid transporter 4 isoform X1 [K14209]
120929350: LOW QUALITY PROTEIN: arylsulfatase B-like [K01135; EC 3.1.6.12]
AP3B1 (120929397): AP-3 complex subunit beta-1 isoform X1 [K12397]
SLC11A2 (120929429): natural resistance-associated macrophage protein 2 isoform X1 [K21398]
CD63 (120929555): CD63 antigen [K06497]
BLOC1S1 (120929557): biogenesis of lysosome-related organelles complex 1 subunit 1 isoform X1 [K20185]
CLN5 (120929694): ceroid-lipofuscinosis neuronal protein 5 [K12390]
120929744: beta-hexosaminidase subunit beta-like isoform X1 [K12373; EC 3.2.1.52]
HEXB (120929770): beta-hexosaminidase subunit beta isoform X1 [K12373; EC 3.2.1.52]
120930385: cathepsin E-like [K01382; EC 3.4.23.34]
LAMTOR4 (120930947): ragulator complex protein LAMTOR4 [K20399]
SPG11 (120931078): spatacsin [K19026]
CLN6 (120931093): ceroid-lipofuscinosis neuronal protein 6 [K12359]
120931216: AP-3 complex subunit sigma [K12399]
BLOC1S6 (120931312): biogenesis of lysosome-related organelles complex 1 subunit 6 [K20188]
DMXL2 (120931336): dmX-like protein 2 isoform X1 [K24155]
AP4E1 (120931343): AP-4 complex subunit epsilon-1 isoform X1 [K12400]
120931432: zingipain-2-like [K01365; EC 3.4.22.15]
120931433: zingipain-2-like [K01365; EC 3.4.22.15]
120931434: ervatamin-C-like [K01365; EC 3.4.22.15]
AP3B2 (120931450): AP-3 complex subunit beta-2 isoform X1 [K12397]
VPS13C (120931517): vacuolar protein sorting-associated protein 13C [K19525]
120931563: cathepsin S-like [K01365; EC 3.4.22.15]
ARSA (120931568): arylsulfatase A isoform X1 [K01134; EC 3.1.6.8]
ATP6V1F (120931617): V-type proton ATPase subunit F [K02151]
120931836: ADP-ribosylation factor-like protein 8 [K07955]
120931837: hyaluronidase-like [K01197; EC 3.2.1.35]
120931843: V-type H+-transporting ATPase S1 subunit [K03662]
AP3S1 (120931886): AP-3 complex subunit sigma-1 isoform X1 [K12399]
DMXL1 (120931958): dmX-like protein 1 isoform X1 [K24155]
GNS (120932008): N-acetylglucosamine-6-sulfatase [K01137; EC 3.1.6.14]
GNPTAB (120932134): N-acetylglucosamine-1-phosphotransferase subunits alpha/beta [K08239; EC 2.7.8.17]
CLTB (120932179): clathrin light chain B isoform X1 [K04645]
ATP6V0E1 (120932276): V-type proton ATPase subunit e 1 [K02153]
120932521: ADP-ribosylation factor-like protein 8 [K07955]
120932615: solute carrier family 36 (proton-coupled amino acid transporter) [K14209]
120932616: ganglioside GM2 activator [K12383]
120932617: ganglioside GM2 activator [K12383]
120932619: ganglioside GM2 activator [K12383]
ATP6V1E1 (120932719): V-type proton ATPase subunit E 1 [K02150]
BORCS5 (120932731): BLOC-1-related complex subunit 5 [K20819]
ATP6V0A4 (120932747): V-type proton ATPase 116 kDa subunit a [K02154]
VAMP8 (120933028): vesicle-associated membrane protein 8 [K08512]
ENTPD4 (120933083): ectonucleoside triphosphate diphosphohydrolase 4 isoform X1 [K12305; EC 3.6.1.6]
ATP6V1B2 (120933121): V-type proton ATPase subunit B, brain isoform [K02147]
AP3M2 (120933162): AP-3 complex subunit mu-2 [K12398]
MCOLN1 (120933207): mucolipin-1 [K04992]
AP1M2 (120933298): AP-1 complex subunit mu-2 [K12393]
ACP5 (120933339): tartrate-resistant acid phosphatase type 5 isoform X1 [K14379; EC 3.1.3.2]
DNASE2 (120933354): deoxyribonuclease-2-alpha isoform X1 [K01158; EC 3.1.22.1]
MAN2B1 (120933374): lysosomal alpha-mannosidase [K12311; EC 3.2.1.24]
VPS29 (120933433): vacuolar protein sorting-associated protein 29 isoform X1 [K18467]
AP1S1 (120933480): AP-1 complex subunit sigma-1A [K12394]
AP4M1 (120933514): AP-4 complex subunit mu-1 [K12402]
VPS33A (120933785): vacuolar protein sorting-associated protein 33A [K20182]
120934180: LOW QUALITY PROTEIN: arylsulfatase B-like [K01135; EC 3.1.6.12]
ABCB9 (120934481): ATP-binding cassette sub-family B member 9 [K05656]
ATP6V0A2 (120934673): V-type proton ATPase 116 kDa subunit a2 [K02154]
CLN8 (120935695): protein CLN8 [K12360]
CTSB (120936191): cathepsin B [K01363; EC 3.4.22.1]
SNAP29 (120936271): synaptosomal-associated protein 29 [K08509]
CLTCL1 (120936292): clathrin heavy chain 2 isoform X1 [K04646]
LAPTM4A (120936301): lysosomal-associated transmembrane protein 4A [K12387]
ATP6V1C2 (120936338): V-type proton ATPase subunit C 2 [K02148]
AP1S3 (120936570): AP-1 complex subunit sigma-3 [K12395]
LAMP3 (120936796): lysosome-associated membrane glycoprotein 3 isoform X1 [K06562]
AP2M1 (120936932): AP-2 complex subunit mu isoform X1 [K11826]
120936946: MFS transporter, DHA1 family, ceroid-lipofuscinosis neuronal protein 7 [K12307]
SLC17A5 (120937036): sialin [K12301]
RRAGD (120937113): ras-related GTP-binding protein D isoform X1 [K16186]
OSTM1 (120937185): osteopetrosis-associated transmembrane protein 1 [K23863]
CD164 (120937197): sialomucin core protein 24 [K06546]
FIG4 (120937202): polyphosphoinositide phosphatase [K22913; EC 3.1.3.-]
NCOA7 (120937292): nuclear receptor coactivator 7 isoform X1 [K25442]
FUCA2 (120937387): plasma alpha-L-fucosidase [K01206; EC 3.2.1.51]
IGF2R (120937585): cation-independent mannose-6-phosphate receptor [K06564]
120938008: lysosomal-associated transmembrane protein [K12387]
LAMP5 (120938048): lysosome-associated membrane glycoprotein 5 [K28774]
SLC29A1 (120938090): equilibrative nucleoside transporter 1 [K15014]
TPCN1 (120938949): two pore calcium channel protein 1 [K16896]
AP1B1 (120939359): AP-1 complex subunit beta-1 isoform X1 [K12392]
OSBPL3 (120940188): oxysterol-binding protein-related protein 3 isoform X1 [K20463]
VPS41 (120940380): vacuolar protein sorting-associated protein 41 homolog [K20184]
GLB1 (120940460): beta-galactosidase [K12309; EC 3.2.1.23]
STX17 (120940464): syntaxin-17 [K08491]
BLOC1S5 (120940701): biogenesis of lysosome-related organelles complex 1 subunit 5 [K20187]
DTNBP1 (120940736): dysbindin [K20189]
BLOC1S4 (120940787): biogenesis of lysosome-related organelles complex 1 subunit 4 [K08366]
NPC1 (120940925): NPC intracellular cholesterol transporter 1 [K12385]
OSBPL1A (120940930): oxysterol-binding protein-related protein 1 isoform X1 [K20174]
120940974: chloride channel protein C-like isoform X1 [K05016]
ATP6V1H (120940990): V-type proton ATPase subunit H isoform X1 [K02144]
SLC15A4 (120941002): solute carrier family 15 member 4 [K14638]
AP1G2 (120941127): AP-1 complex subunit gamma-like 2 isoform X1 [K12391]
ATP6V0D2 (120941258): V-type proton ATPase subunit d 2 [K02146]
LAPTM4B (120941407): lysosomal-associated transmembrane protein 4B [K12387]
ATP6V1C1 (120941439): V-type proton ATPase subunit C 1 [K02148]
DEPTOR (120941500): DEP domain-containing mTOR-interacting protein [K20402]
AP5Z1 (120941746): AP-5 complex subunit zeta-1 [K19025]
120942021: procathepsin L-like [K01365; EC 3.4.22.15]
120942037: procathepsin L-like [K01365; EC 3.4.22.15]
VPS13A (120942916): vacuolar protein sorting-associated protein 13A isoform X1 [K19525]
CLN3 (120943084): battenin [K12389]
CLCN7 (120943210): H(+)/Cl(-) exchange transporter 7 [K05016]
ROGDI (120943218): protein rogdi homolog isoform X1 [K24628]
MLST8 (120943286): target of rapamycin complex subunit LST8 [K08266]
TELO2 (120943350): telomere length regulation protein TEL2 homolog isoform X1 [K11137]
ATP6V0C (120943367): V-type proton ATPase 16 kDa proteolipid subunit [K02155]
GNPTG (120943436): N-acetylglucosamine-1-phosphotransferase subunit gamma [K10087]
NAGA (120943521): alpha-N-acetylgalactosaminidase [K01204; EC 3.2.1.49]
120943594: lipopolysaccharide-induced tumor necrosis factor-alpha factor [K19363]
120943596: lipopolysaccharide-induced tumor necrosis factor-alpha factor [K19363]
VPS16 (120943675): vacuolar protein sorting-associated protein 16 homolog isoform X1 [K20180]
120943775: 1-phosphatidylinositol 3-phosphate 5-kinase-like isoform X1 [K00921; EC 2.7.1.150]
OSBPL6 (120943963): oxysterol-binding protein-related protein 6 isoform X1 [K20463]
GPR155 (120943995): integral membrane protein GPR155 isoform X1 [K28455]
SLC11A1 (120944222): natural resistance-associated macrophage protein 1 [K12347]
120944289: CD63 antigen-like [K06497]
120944794: hyaluronidase-2-like [K01197; EC 3.2.1.35]
120944795: hyaluronidase-1-like [K01197; EC 3.2.1.35]
ARL8B (120944893): ADP-ribosylation factor-like protein 8B [K07955]
SUMF1 (120944901): formylglycine-generating enzyme [K13444; EC 1.8.3.7]
120944967: hyaluronidase-2-like [K01197; EC 3.2.1.35]
120944968: hyaluronidase-2-like [K01197; EC 3.2.1.35]
120944969: hyaluronidase-2-like [K01197; EC 3.2.1.35]
120944970: hyaluronidase-1-like [K01197; EC 3.2.1.35]
120944982: toll-like receptor 7 [K05404]
GGA1 (120945011): ADP-ribosylation factor-binding protein GGA1 [K12404]
RAB7A (120945095): ras-related protein Rab-7a [K07897; EC 3.6.5.2]
MITF (120945169): microphthalmia-associated transcription factor isoform X1 [K09455]
ATP6V1G3 (120945590): V-type proton ATPase subunit G 3 [K02152]
MCOLN3 (120945966): mucolipin-3 isoform X1 [K04994]
MCOLN2 (120945968): mucolipin-2 isoform X1 [K04993]
DNASE2B (120945979): deoxyribonuclease-2-beta [K01158; EC 3.1.22.1]
120945990: toll-like receptor 7 [K05404]
ATP6V0B (120946149): V-type proton ATPase 21 kDa proteolipid subunit [K03661]
120946677: V-type H+-transporting ATPase subunit e [K02153]
M6PR (120946927): cation-dependent mannose-6-phosphate receptor [K10089]
CLTA (120946948): clathrin light chain A isoform X1 [K04644]
BORCS7 (120946989): BLOC-1-related complex subunit 7 [K20821]
120947097: lysosomal acid lipase/cholesteryl ester hydrolase-like [K01052; EC 3.1.1.13]
120947099: putative lysosomal acid lipase/cholesteryl ester hydrolase [K01052; EC 3.1.1.13]
BLOC1S2 (120947144): biogenesis of lysosome-related organelles complex 1 subunit 2 [K16750]
VPS26A (120947150): vacuolar protein sorting-associated protein 26A [K18466]

Compounds on the reference map, across all species
ATP; ADP

This pathway is Lysosome - Rana temporaria (common frog).
KEGG pathway rtem04142
Class: Cellular Processes > Transport and catabolism

Lysosomes are membrane-delimited organelles in animal cells serving as the cell's main digestive compartment to which all sorts of macromolecules are delivered for degradation. They contain more than 40 hydrolases in an acidic environment (pH of about 5). After synthesis in the ER, lysosomal enzymes are decorated with mannose-6-phosphate residues, which are recognized by mannose-6-phosphate receptors in the trans-Golgi network. They are packaged into clathrin-coated vesicles and are transported to late endosomes. Substances for digestion are acquired by the lysosomes via a series of processes including endocytosis, phagocytosis, and autophagy.

Related pathways
Other glycan degradation; Glycosaminoglycan degradation; SNARE interactions in vesicular transport; Autophagy - animal; Endocytosis; Phagosome; mTOR signaling pathway; Toll-like receptor signaling pathway
